unsaturated, even numbered fatty acid β-oxidation

Organism: Arabidopsis lyrata
Source: AlyrataCyc enzyme list, placed on PMN pathways by enzyme name (computationally predicted pathway/genome database)

Identifier: PWY-5138
Synonyms: fatty acid β-oxidation IV (unsaturated, even number)
Pathway class: Fatty Acid Degradation
Evidence in the reference record: computational

Summary (from the reference record of this pathway):
Some of the most prevalent fatty acids in lipid storage tissues, such as linoleate and α-linolenate, contain cis-double bonds on even-numbered carbons. When such fatty acids are processed by the first enzyme of the core β-oxidation pathway, short-chain acyl-CoA oxidase (see fatty acid β-oxidation II (peroxisome)), they are converted into a (2E,4Z)-2,4-dienoyl-CoA. This intermediate cannot proceed directly through the core β-oxidation pathway, and must be processed via either of two alternative routes. In the first route a (2E,4Z)-2,4-dienoyl-CoA enters the so called reductase/isomerase pathway, which involves the enzymes 2,4-dienoyl-CoA reductase and delta-3, delta2-enoyl-CoA isomerase. In this route the dienoyl-CoA is converted to a (2E)-2-enoyl-CoA, which can be processed further by the core β-oxidation pathway. Alternatively, a (2E,4Z)-2,4-dienoyl-CoA can be converted to a (2Z)-2-enoyl-CoA through one more cycle of core beta-oxidation pathway. A cis-2-enoyl-CoA cannot be completely degraded via the core β-oxidation pathway since its hydratation yields a 2,3,4-saturated (3R)-3-hydroxyacyl-CoA which is not a substrate for ENZRXN-12592. Thus, the D-3-hydroxyacyl-CoA enters the so called epimerase pathway that involves converting a 2,3,4-saturated (3R)-3-hydroxyacyl-CoA to a 2,3,4-saturated (3S)-3-hydroxyacyl-CoA by ENZRXN-12606. Alternatively, this conversion can be performed by two stereo-specific enoyl-CoA hydratases. The L-3-hydroxyacyl-CoA then returns to the core β-oxidation pathway for complete degradation. The ENZRXN-12609 and ENZRXN-12606 activities, together with two enzyme activities also found in the core β-oxidation pathway, namely ENZRXN-12601 (2-enoyl-CoA hydratase I) and ENZRXN-12592, are attributed to a single multifunctional protein (MFP). Studies in Cucumis sativus cotyledon suggested the epimerase pathway is much more effective than the reductase/isomerase pathway [PMID 1879422], whereas studies in Arabidopsis thaliana indicated that both pathways have a similar contribution [PMID 11080293].

Steps:
1. a 2,3,4-saturated (3R)-3-hydroxyacyl-CoA <=> a 2,3,4-saturated (3S)-3-hydroxyacyl-CoA (EC 5.1.2.3; OHBUTYRYL-COA-EPIM-RXN)
   enzyme: 3-hydroxybutyryl-CoA epimerase, encoded by AL3G17980, AL7G23450
2. a 2,3,4-saturated (3R)-3-hydroxyacyl-CoA => a (2E)-2-enoyl-CoA + H2O (EC 4.2.1.119; RXN-7699)
   enzyme: D-specific enoyl-CoA hydratase, encoded by AL2G36210, AL8G36950
3. a (2E,4Z)-2,4-dienoyl-CoA + NADPH + H+ => a (3E)-3-enoyl-CoA + NADP+ (EC 1.3.1.124; RXN-7835)
   enzyme: 2,4-dienoyl-CoA reductase, encoded by AL3G24480
4. a (3E)-3-enoyl-CoA <=> a (2E)-2-enoyl-CoA (EC 5.3.3.8; RXN-7836)
   enzyme: enoyl-CoA isomerase, encoded by AL7G41710, AL7G41700, AL3G17980, AL2G22470, AL2G22420, AL7G23450
5. a (2E)-2-enoyl-CoA + H2O <=> a 2,3,4-saturated (3S)-3-hydroxyacyl-CoA (EC 4.2.1.17; ENOYL-COA-HYDRAT-RXN)
   enzyme: enoyl-CoA hydratase, encoded by AL3G17980, AL7G23450
   follows step 2

Genes (9): AL3G17980, AL7G23450, AL2G36210, AL8G36950, AL3G24480, AL7G41710, AL7G41700, AL2G22470, AL2G22420
